Mfrp
Organism: Mus musculus (translated from human by orthology)
Identifier: Q8K480
Protein name: Membrane frizzled-related protein

Regulation collected from pathway and interaction resources:
C1qtnf5 (Complement C1q tumor necrosis factor-related protein 5) acts on Mfrp [CellTalkDB, Cellinker, Fantom5, HINT, HPRD, IntAct, Ramilowski2015, iTALK; PMID 12944416, 21810984, 17122143, 24531000, 16600989]
Ptn (Pleiotrophin) acts on Mfrp [ICELLNET; PMID 36178190]